Thiamine diphosphate biosynthesis in Ectothiorhodosinus mongolicus

Class: Cofactor biosynthesis. Proteins placed by automatic annotation (unreviewed entries).

Sub-pathway: thiamine phosphate from 4-amino-2-methyl-5-diphosphomethylpyrimidine and 4-methyl-5-(2-phosphoethyl)-thiazole
Step 1 of 1: thiamine phosphate synthase (EC 2.5.1.3). Genes: thiE (SAMN05216526_1498, A0A1R3W595)
  2-[(2R,5Z)-2-carboxy-4-methylthiazol-5(2H)-ylidene]ethyl phosphate + 4-amino-2-methyl-5-(diphosphooxymethyl)pyrimidine + 2 H(+) = thiamine phosphate + CO2 + diphosphate [RHEA:47844]
  2-(2-carboxy-4-methylthiazol-5-yl)ethyl phosphate + 4-amino-2-methyl-5-(diphosphooxymethyl)pyrimidine + 2 H(+) = thiamine phosphate + CO2 + diphosphate [RHEA:47848]
  4-methyl-5-(2-phosphooxyethyl)-thiazole + 4-amino-2-methyl-5-(diphosphooxymethyl)pyrimidine + H(+) = thiamine phosphate + diphosphate [RHEA:22328]

Sub-pathway: thiamine diphosphate from thiamine phosphate
Step 1 of 1: thiamine-phosphate kinase (EC 2.7.4.16). Genes: thiL (SAMN05216526_1721, A0A1R3W5A0)
  thiamine phosphate + ATP = thiamine diphosphate + ADP [RHEA:15913]

Not placed at a step:
Member: phosphomethylpyrimidine synthase (EC 4.1.99.17). Genes: thiC (SAMN05216526_0742, A0A1R3VUQ5)
  5-amino-1-(5-phospho-beta-D-ribosyl)imidazole + S-adenosyl-L-methionine = 4-amino-2-methyl-5-(phosphooxymethyl)pyrimidine + CO + 5'-deoxyadenosine + formate + L-methionine + 3 H(+) [RHEA:24840]
Member: thiazole synthase (EC 2.8.1.10). Genes: thiG (SAMN05216526_1174, A0A1R3VXF3)
  [ThiS sulfur-carrier protein]-C-terminal-Gly-aminoethanethioate + 2-iminoacetate + 1-deoxy-D-xylulose 5-phosphate = [ThiS sulfur-carrier protein]-C-terminal Gly-Gly + 2-[(2R,5Z)-2-carboxy-4-methylthiazol-5(2H)-ylidene]ethyl phosphate + 2 H2O + H(+) [RHEA:26297]
Other members. Genes: SAMN05216526_1177 (A0A1R3VXJ6), SAMN05216526_1499 (A0A1R3W1C8)
